MapMan bin: Cell cycle organisation > organellar DNA replication > DNA recombination > recombination mediator (Whirly)
Species: Secale cereale
Database: MapMan bin assignment (PLAZA 5.0)
Identifier: 13.5.7.1
Parent bin: Cell cycle organisation > organellar DNA replication > DNA recombination

Genes assigned to this bin (2):
- GWHGASIY000865
- GWHGASIY031147
